# beta-Lactam resistance - Sphingomonas sabuli
KEGG pathway ssau01501
Organism: Sphingomonas sabuli (Prokaryotes > Bacteria > Alphaproteobacteria > Sphingomonas)
Derived from the reference map by orthology, which does not show that the pathway is active here.
Only part of this genome's gene assignments is listed here.
Class: Human Diseases > Drug resistance: antimicrobial

[Interactions and regulation (reference wiring, genes placed by orthology)]
  H8M03_01995 [ampC] inhibits beta-Lactam antibiotics.
  beta-Lactam antibiotics inhibits mrdA and H8M03_11420 [tolC].
  beta-Lactam antibiotics indirectly activates H8M03_04635 [oppA].
  H8M03_04635 [oppA] indirectly activates nagZ.
  bla inhibits beta-Lactam antibiotics.

[Genes]
  nagZ (H8M03_11125): beta-N-acetylhexosaminidase [K01207; EC 3.2.1.52]
  H8M03_01995: beta-lactamase family protein [K01467; EC 3.5.2.6]
  mrdA (H8M03_02805): penicillin-binding protein 2 [K05515; EC 3.4.16.4]
  H8M03_11420: TolC family outer membrane protein [K12340]
  H8M03_04635: ABC transporter substrate-binding protein [K15580]
  bla (H8M03_08535): class A beta-lactamase [K17836; EC 3.5.2.6]
  bla (H8M03_05925): metallo-beta-lactamase class B [K17837; EC 3.5.2.6]

[Modules complete in this genome]
  beta-Lactam resistance, Bla system (M00627)
